Organism: Turnix velox. Proteins placed by automatic annotation (unreviewed entries).

Member. Genes: Ptgs2 (TURVEL_R11674, A0A7L3LZZ7)
  (9Z,12Z)-octadecadienoate + AH2 + O2 = (9R)-hydroxy-(10E,12Z)-octadecadienoate + A + H2O [RHEA:75447]
  (9Z,12Z)-octadecadienoate + AH2 + O2 = (9S)-hydroxy-(10E,12Z)-octadecadienoate + A + H2O [RHEA:75459]
  (9Z,12Z)-octadecadienoate + AH2 + O2 = (13S)-hydroxy-(9Z,11E)-octadecadienoate + A + H2O [RHEA:75451]
  (9Z,12Z)-octadecadienoate + AH2 + O2 = (13R)-hydroxy-(9Z,11E)-octadecadienoate + A + H2O [RHEA:75455]
Member. Genes: Ptgs1 (TURVEL_R07600, A0A7L3LN47)
  (9Z,12Z)-octadecadienoate + AH2 + O2 = (13S)-hydroxy-(9Z,11E)-octadecadienoate + A + H2O [RHEA:75451]
  (9Z,12Z)-octadecadienoate + AH2 + O2 = (13R)-hydroxy-(9Z,11E)-octadecadienoate + A + H2O [RHEA:75455]
  (9Z,12Z)-octadecadienoate + AH2 + O2 = (9R)-hydroxy-(10E,12Z)-octadecadienoate + A + H2O [RHEA:75447]
  (9Z,12Z)-octadecadienoate + AH2 + O2 = (9S)-hydroxy-(10E,12Z)-octadecadienoate + A + H2O [RHEA:75459]

Pathway: prostaglandin biosynthesis (lipid metabolism) in Turnix velox.
